# Mthfsl
Organism: Mus musculus (translated from human by orthology)
Identifier: L7N466

Regulation collected from pathway and interaction resources:
Binding partners, no direction known: Tsc22d4 [HPRD, SPIKE; PMID 16189514, 16713569]